Pathway: Allograft rejection - Myotis yumanensis (Yuma myotis)
KEGG pathway myum05330
Organism: Myotis yumanensis (Yuma myotis) (Eukaryotes > Animals > Mammals > Chiroptera)
Derived from the reference map by orthology, which does not show that the pathway is active here.
Class: Human Diseases > Immune disease

Interactions and regulation (reference wiring, genes placed by orthology)
* Key: -> activation, -| inhibition, => induced expression, =| repressed expression, --- binding, -+- dissociation, ..> indirect effect, -/- lost interaction, ... state change.
* CD80/CD86 -> CD28
* FASLG -> FAS
* 138999308 [IGH] --- 138999556 [MHC1] group (138999556 [MHC1], 138999557 [MHC1], 139012425 [MHC1], 139012600 [MHC2], 139012601 [MHC2], 139012602 [MHC2], 139012604 [MHC2], 139012605 [MHC2], 139012606 [MHC2], 139012607 [MHC2], 139012608 [MHC2], 139012635 [MHC2], 139012640 [MHC2], 139012644 [MHC2], 139012645 [MHC2], 139012647 [MHC2], 139012648 [MHC2], 139012649 [MHC2], 139012650 [MHC2], 139012651 [MHC2], 139013270 [MHC2], 139013271 [MHC2], 139013272 [MHC2], 139013273 [MHC2])

Genes
* TNF (139013297): tumor necrosis factor isoform X1 [K03156]
* CD40 (139014084): tumor necrosis factor receptor superfamily member 5 [K03160]
* FASLG (138995618): tumor necrosis factor ligand superfamily member 6 [K04389]
* FAS (139021905): tumor necrosis factor receptor superfamily member 6 [K04390]
* IFNG (139005391): (RefSeq) interferon gamma [K04687]
* IL12A (139002278): (RefSeq) interleukin-12 subunit alpha [K05406]
* CD80 (139003866): CD80 antigen [K05412]
* CD86 (139003892): CD86 antigen [K05413]
* IL12B (139011594): (RefSeq) interleukin-12 subunit beta [K05425]
* IL5 (139010500): interleukin-5 [K05428]
* IL2 (139011700): (RefSeq) interleukin-2 [K05429]
* IL4 (139010119): interleukin-4 [K05430]
* IL10 (138995573): (RefSeq) interleukin-10 [K05443]
* CD28 (139014946): (RefSeq) T-cell-specific surface glycoprotein CD28 isoform X1 [K06470]
* 138999556: saoe class I histocompatibility antigen, A alpha chain-like [K06751]
* 138999557: class I histocompatibility antigen, Gogo-B*0102 alpha chain-like isoform X1 [K06751]
* 139012425: patr class I histocompatibility antigen, A-126 alpha chain-like isoform X1 [K06751]
* 139012600: MHC class II antigen [K06752]
* 139012601: MHC class II antigen [K06752]
* 139012602: MHC class II antigen [K06752]
* 139012604: MHC class II antigen [K06752]
* 139012605: MHC class II antigen [K06752]
* 139012606: MHC class II antigen [K06752]
* 139012607: MHC class II antigen [K06752]
* 139012608: MHC class II antigen [K06752]
* 139012635: MHC class II antigen [K06752]
* 139012640: MHC class II antigen [K06752]
* 139012644: MHC class II antigen [K06752]
* 139012645: MHC class II antigen [K06752]
* 139012647: MHC class II antigen [K06752]
* 139012648: MHC class II antigen [K06752]
* 139012649: MHC class II antigen [K06752]
* 139012650: MHC class II antigen [K06752]
* 139012651: MHC class II antigen [K06752]
* 139013270: MHC class II antigen [K06752]
* 139013271: MHC class II antigen [K06752]
* 139013272: MHC class II antigen [K06752]
* 139013273: MHC class II antigen [K06752]
* 138999308: uncharacterized protein [K06856]
* PRF1 (139021535): perforin 1 [K07818]
